# IL-17 signaling pathway - Equus asinus (ass)
KEGG pathway eai04657
Organism: Equus asinus (ass) (Eukaryotes > Animals > Mammals > Perissodactyla)
Genes are placed on KEGG's reference pathway by orthology. The organism may not use every step.
Class: Organismal Systems > Immune system

The interleukin 17 (IL-17) family, a subset of cytokines consisting of IL-17A-F, plays crucial roles in both acute and chronic inflammatory responses. IL-17A, the hallmark cytokine of the newly defined T helper 17 (TH17) cell subset, has important roles in protecting the host against extracellular pathogens, but also promotes inflammatory pathology in autoimmune disease, whereas IL-17F is mainly involved in mucosal host defense mechanisms. IL-17E (IL-25) is an amplifier of Th2 immune responses. IL-17C has biological functions similar to those of IL-17A. The functions of IL-17B and IL-17D remain largely elusive. The IL-17 family signals via their correspondent receptors and activates downstream pathways that include NF-kappaB, MAPKs and C/EBPs to induce the expression of antimicrobial peptides, cytokines and chemokines. The receptor proximal adaptor Act1 (an NF-kappaB activator 1) is considered as the master mediator in IL-17A signaling. It is likely that Act1 is a common signal adaptor also shared by other members mediated signalings in this family.

## Interactions and regulation (reference wiring, genes placed by orthology)
  Key: -> activation, -| inhibition, => induced expression, =| repressed expression, --- binding, -+- dissociation, ..> indirect effect, -/- lost interaction, ... state change.
  the complex of IL17RA + IL17RB -> TRADD; the complex of TRAF6 + TRAF3IP2
  TRADD -> FADD
  FADD -> CASP3/CASP8
  the complex of TRAF6 + TRAF3IP2 -> NFKB1/RELA; FOS group (FOS, FOSB, JUN, JUND, FOSL1) (indirect effect)
  FOS group => IL4; IL5; IL13; CCL17; LOC106844558
  NFKB1/RELA => IL4; IL5; IL13; CCL17; LOC106844558
  TRAF3IP2 -> IL17A; IL17RA
  IL17A -> the complex of IL17RA + IL17RC
  the complex of IL17RA + IL17RC -> MAPK3/MAPK1; GSK3B (indirect effect)
  the complex of IL17RA + IL17RC --- TRAF3IP2
  TRAF3IP2 -> the complex of TRAF5 + TRAF2
  TRAF3IP2 -> TRAF6 (ubiquitination)
  TRAF6 -> the complex of MAP3K7 + TAB3 + TAB2; CEBPB
  TRAF6 -> MAPK14 group (MAPK14, MAPK13, MAPK12, MAPK11, MAPK10, MAPK8, MAPK9, MAPK3, MAPK1, MAPK6, MAPK4, MAPK7, MAPK15) (indirect effect)
  the complex of MAP3K7 + TAB3 + TAB2 -> the complex of IKBKB + CHUK + IKBKG (phosphorylation)
  the complex of IKBKB + CHUK + IKBKG phosphorylates NFKBIA
  MAPK14 group -> FOS group
  FOS group => 106829729 [CXCL1_2_3]/106829714 [CXCL1_2_3]/106829728 [CXCL1_2_3]; CXCL6; CXCL8; CXCL10; LOC106844630; 106844631 [CCL7]; CCL20; IL6; TNF; PTGS2; CSF3; CSF2; MUC5AC/MUC5B; 106846272 [S100A7]; S100A8/106846208 [S100A8]/123280814 [S100A8]; S100A9/106846277 [S100A9]/106846279 [S100A9]; LCN2; MMP1; LOC106843118; MMP9; MMP13
  CEBPB => 106829729 [CXCL1_2_3]/106829714 [CXCL1_2_3]/106829728 [CXCL1_2_3]; CXCL6; CXCL8; CXCL10; LOC106844630; 106844631 [CCL7]; CCL20; IL6; TNF; PTGS2; CSF3; CSF2; MUC5AC/MUC5B; 106846272 [S100A7]; S100A8/106846208 [S100A8]/123280814 [S100A8]; S100A9/106846277 [S100A9]/106846279 [S100A9]; LCN2; MMP1; LOC106843118; MMP9; MMP13
  the complex of TRAF5 + TRAF2 -> ELAVL1
  the complex of TRAF5 + TRAF2 -| SRSF1
  GSK3B -| CEBPB (phosphorylation)
  MAPK3/MAPK1 -| CEBPB (phosphorylation)
  TRAF3 -| the complex of IL17RA + IL17RC
  the complex of TNFAIP3 + ANAPC5 -| TRAF6
  the complex of TNFAIP3 + ANAPC5 --- the complex of IL17RA + IL17RC
  TBK1 -| TRAF3IP2 (phosphorylation)
  NFKB1/RELA => 106829729 [CXCL1_2_3]/106829714 [CXCL1_2_3]/106829728 [CXCL1_2_3]; CXCL6; CXCL8; CXCL10; LOC106844630; 106844631 [CCL7]; CCL20; IL6; TNF; PTGS2; CSF3; CSF2; MUC5AC/MUC5B; 106846272 [S100A7]; S100A8/106846208 [S100A8]/123280814 [S100A8]; S100A9/106846277 [S100A9]/106846279 [S100A9]; LCN2; MMP1; LOC106843118; MMP9; MMP13
  NFKB1/RELA -+- NFKBIA
  IL17F -> the complex of IL17RA + IL17RC
  TRAF4 -| TRAF3IP2
  IKBKE -> TRAF3IP2 (phosphorylation)
  USP25 -| TRAF6; the complex of TRAF5 + TRAF2
  IL17C -> the complex of IL17RA + IL17RE
  the complex of IL17RA + IL17RE -> the complex of TRAF6 + TRAF3IP2
  the complex of TRAF6 + TRAF3IP2 -> NFKB1/RELA; FOS group (indirect effect)
  FOS group => LOC106838557/LOC123286234/LOC123286693; IFNG
  NFKB1/RELA => LOC106838557/LOC123286234/LOC123286693; IFNG
  IL17B -> IL17RB
  IL17RB -> the complex of TRAF6 + TRAF3IP2
  the complex of TRAF6 + TRAF3IP2 -> NFKB1/RELA; FOS group (indirect effect)

## Genes
  IL17RA (106839456): interleukin-17 receptor A isoform X1 [K05164]
  IL17RB (106822065): interleukin-17 receptor B [K05165]
  TRADD (106822449): tumor necrosis factor receptor type 1-associated DEATH domain protein [K03171]
  FADD (106822169): FAS-associated death domain protein [K02373]
  CASP3 (106830081): caspase-3 isoform X1 [K02187; EC 3.4.22.56]
  CASP8 (106823493): caspase-8 [K04398; EC 3.4.22.61]
  TRAF3IP2 (106847053): E3 ubiquitin ligase TRAF3IP2 isoform X1 [K21124]
  TRAF6 (106837480): TNF receptor-associated factor 6 [K03175; EC 2.3.2.27]
  NFKB1 (106825951): nuclear factor NF-kappa-B p105 subunit isoform X1 [K02580]
  RELA (106833569): transcription factor p65 isoform X1 [K04735]
  FOS (106827712): proto-oncogene c-Fos [K04379]
  FOSB (106843756): protein fosB isoform X1 [K09029]
  JUN (106833477): LOW QUALITY PROTEIN: transcription factor AP-1 [K04448]
  JUND (106824999): transcription factor jun-D [K04449]
  FOSL1 (106833552): fos-related antigen 1 isoform X1 [K04502]
  IL4 (106841015): interleukin-4 isoform X2 [K05430]
  IL5 (106841017): interleukin-5 [K05428]
  IL13 (106841033): interleukin-13 isoform X1 [K05435]
  CCL17 (106822197): C-C motif chemokine 17 isoform X1 [K21083]
  LOC106844558 (106844558): C-C motif chemokine 11 [K16597]
  IL17A (106827018): interleukin-17A [K05489]
  IL17F (106827020): interleukin-17F [K05494]
  IL17RC (106835618): interleukin-17 receptor C isoform X1 [K05166]
  TRAF3 (106839629): TNF receptor-associated factor 3 [K03174]
  ANAPC5 (106842292): anaphase-promoting complex subunit 5 isoform X1 [K03352]
  TNFAIP3 (106846056): tumor necrosis factor alpha-induced protein 3 isoform X3 [K11859; EC 3.4.19.12]
  HSP90AA1 (106839639): heat shock protein HSP 90-alpha [K04079]
  HSP90AB1 (106828754): heat shock protein HSP 90-beta [K04079]
  HSP90B1 (106846786): endoplasmin [K09487]
  TBK1 (106824389): serine/threonine-protein kinase TBK1 isoform X1 [K05410; EC 2.7.11.10]
  TAB2 (106837218): TGF-beta-activated kinase 1 and MAP3K7-binding protein 2 [K04404]
  TAB3 (106832710): TGF-beta-activated kinase 1 and MAP3K7-binding protein 3 isoform X1 [K12793]
  MAP3K7 (106847421): mitogen-activated protein kinase kinase kinase 7 isoform X1 [K04427; EC 2.7.11.25]
  IKBKG (106828814): NF-kappa-B essential modulator isoform X1 [K07210]
  CHUK (106846705): inhibitor of nuclear factor kappa-B kinase subunit alpha isoform X1 [K04467; EC 2.7.11.10]
  IKBKB (106828957): inhibitor of nuclear factor kappa-B kinase subunit beta isoform X1 [K07209; EC 2.7.11.10]
  NFKBIA (106838803): NF-kappa-B inhibitor alpha [K04734]
  MAPK14 (106824547): mitogen-activated protein kinase 14 isoform X1 [K04441; EC 2.7.11.24]
  MAPK13 (106824582): mitogen-activated protein kinase 13 isoform X1 [K04441; EC 2.7.11.24]
  MAPK12 (106846005): mitogen-activated protein kinase 12 isoform X1 [K04441; EC 2.7.11.24]
  MAPK11 (106846006): mitogen-activated protein kinase 11 isoform X1 [K04441; EC 2.7.11.24]
  MAPK10 (106839421): mitogen-activated protein kinase 10 isoform X2 [K04440; EC 2.7.11.24]
  MAPK8 (106831384): mitogen-activated protein kinase 8 isoform X1 [K04440; EC 2.7.11.24]
  MAPK9 (106843729): mitogen-activated protein kinase 9 isoform X1 [K04440; EC 2.7.11.24]
  MAPK3 (106845632): mitogen-activated protein kinase 3 [K04371; EC 2.7.11.24]
  MAPK1 (106848262): mitogen-activated protein kinase 1 [K04371; EC 2.7.11.24]
  MAPK6 (106837144): mitogen-activated protein kinase 6 [K06855; EC 2.7.11.24]
  MAPK4 (106834752): mitogen-activated protein kinase 4 isoform X1 [K06855; EC 2.7.11.24]
  MAPK7 (106837912): mitogen-activated protein kinase 7 isoform X1 [K04464; EC 2.7.11.24]
  MAPK15 (106841849): mitogen-activated protein kinase 15 isoform X1 [K19603; EC 2.7.11.24]
  CEBPB (123277248): LOW QUALITY PROTEIN: CCAAT/enhancer-binding protein beta [K10048]
  TRAF4 (106844533): TNF receptor-associated factor 4 isoform X1 [K09848]
  IKBKE (106823378): inhibitor of nuclear factor kappa-B kinase subunit epsilon isoform X1 [K07211; EC 2.7.11.10]
  USP25 (106848298): ubiquitin carboxyl-terminal hydrolase 25 isoform X1 [K11849; EC 3.4.19.12]
  TRAF5 (106827146): LOW QUALITY PROTEIN: TNF receptor-associated factor 5 [K09849]
  TRAF2 (106845532): TNF receptor-associated factor 2 isoform X4 [K03173; EC 2.3.2.27]
  SRSF1 (106822086): serine/arginine-rich splicing factor 1 isoform X1 [K12890]
  ELAVL1 (106844499): ELAV-like protein 1 isoform X1 [K13088]
  GSK3B (106829188): glycogen synthase kinase-3 beta isoform X1 [K03083; EC 2.7.11.26]
  106829729: C-X-C motif chemokine 1/2/3 [K05505]
  106829714: C-X-C motif chemokine 1/2/3 [K05505]
  106829728: C-X-C motif chemokine 1/2/3 [K05505]
  CXCL6 (106829703): C-X-C motif chemokine 5/6 [K05506]
  CXCL8 (106835113): interleukin-8 [K10030]
  CXCL10 (106846789): C-X-C motif chemokine 10 [K12671]
  LOC106844630 (106844630): C-C motif chemokine 2 [K14624]
  106844631: C-C motif chemokine 7 [K05509]
  CCL20 (106827867): C-C motif chemokine 20 isoform X1 [K14625]
  IL6 (106824372): interleukin-6 [K05405]
  TNF (106825034): tumor necrosis factor isoform X1 [K03156]
  PTGS2 (106846783): prostaglandin G/H synthase 2 [K11987; EC 1.14.99.1]
  CSF3 (106826390): granulocyte colony-stimulating factor [K05423]
  CSF2 (106841026): granulocyte-macrophage colony-stimulating factor [K05427]
  MUC5AC (106825302): LOW QUALITY PROTEIN: mucin-5AC [K13908]
  MUC5B (106825296): LOW QUALITY PROTEIN: mucin-5B [K13908]
  106846272: protein S100-A7 [K21126]
  106846208: protein S100-A8-like [K21127]
  S100A8 (106846274): protein S100-A8 [K21127]
  123280814: protein S100-A8-like [K21127]
  S100A9 (106846276): protein S100-A9 isoform X2 [K21128]
  106846277: protein S100-A9-like [K21128]
  106846279: protein S100-A9-like isoform X1 [K21128]
  LCN2 (106845448): neutrophil gelatinase-associated lipocalin [K21129]
  MMP1 (106843117): interstitial collagenase [K01388; EC 3.4.24.7]
  LOC106843118 (106843118): stromelysin-1 [K01394; EC 3.4.24.17]
  MMP9 (106843045): matrix metalloproteinase-9 isoform X1 [K01403; EC 3.4.24.35]
  MMP13 (106843119): collagenase 3 [K07994; EC 3.4.24.-]
  IL17C (106828258): interleukin-17C isoform X1 [K05491]
  IL17RE (106835617): interleukin-17 receptor E isoform X1 [K05168]
  LOC106838557 (106838557): interleukin 1 beta [K04519]
  LOC123286234 (123286234): interleukin 1 beta [K04519]
  LOC123286693 (123286693): interleukin 1 beta [K04519]
  IFNG (106843591): interferon gamma [K04687]
  IL17B (106838514): interleukin-17B [K05490]
  IL17D (106828567): interleukin-17D [K05492]

## Related pathways
  MAPK signaling pathway; Cytokine-cytokine receptor interaction; NF-kappa B signaling pathway; Apoptosis; Th17 cell differentiation
